EMBL GEMs Nocardia miyunensis NBRC 108239: Redox Metabolism
Organism: Nocardia miyunensis NBRC 108239
5 reactions and 7 genes.
The model file names no subsystems; reactions are grouped by the subsystem or pathway that their identifiers have in BiGG, VMH, KEGG or MetaCyc, so a group may be only a fragment of its pathway.

reaction | equation | compartment | EC | gene rule | PMID
BMNMSHS | Mycothiol (reduced) + Bimane -> 2 H+ + Bimane conjugated mycothiol (mtb) | cytosol | - | - | -
CIGAMS: Cys-1D-myo-inositol 2-deoxy-D-glucopyranoside synthase | ATP + L-Cysteine + 1D-myo-inositol 2-deoxy-D-glucopyranoside -> AMP + 2 H+ + Diphosphate + Cys-1D-myo-inositol 2-deoxy-D-glucopyranoside | cytosol | - | WP_067669387.1 | -
FCOAH2: Formyl coa hydrolase | Formyl-CoA + H2O -> CoA + Formate + H+ | cytosol | 3.1.2.10 | WP_067673748.1 | -
PRDX: Peroxidase (multiple substrates) | Hydrogen peroxide + Methanol -> Formaldehyde + 2 H2O | cytosol | 1.11.1.7 | WP_067669848.1 | -
ALDD1: Aldehyde dehydrogenase  formaldehyde  NAD | Formaldehyde + H2O + NAD+ -> Formate + 2 H+ + NADH | cytosol | 1.2.1.46 | WP_067668058.1 or WP_067668147.1 or WP_067676292.1 or WP_067680330.1 | -

Genes: WP_067668058.1, WP_067668147.1, WP_067676292.1, WP_067680330.1, WP_067669387.1, WP_067673748.1, WP_067669848.1